# Cutibacterium acnes PA_12_1_L1

Carbohydrate-active enzymes of this genome, by CAZy family (locus or protein name [GenBank protein]).
Taxonomy ID: 1747
Lineage: cellular organisms; Bacteria; Bacillati; Actinomycetota; Actinomycetes; Propionibacteriales; Propionibacteriaceae; Cutibacterium
Glycoside Hydrolases (GH) in 44 proteins; GlycosylTransferases (GT) in 22 proteins; Polysaccharide Lyases (PL) in 1 proteins; Carbohydrate Esterases (CE) in 5 proteins; Carbohydrate-Binding Modules (CBM) in 4 proteins

GH1
  ALW29_05700 [ALT42154.1]
GH2
  ALW29_11585 [ALT43127.1]
  ALW29_05125 [ALT42058.1]
  ALW29_08435 [ALT42603.1]
GH3
  ALW29_08145 [ALT42555.1]
  ALW29_10680 [ALT43429.1]
GH4
  ALW29_00300 [ALT41250.1]
GH5
  ALW29_10370 [ALT42930.1]
  ALW29_03280 [ALT43232.1]
  ALW29_07335 [ALT42425.1]
GH13
  ALW29_08050 (fragment) [ALT42540.1]
  ALW29_08055 (fragment) [ALT42541.1]
  ALW29_05540 [ALT42127.1]
  ALW29_10805 (fragment) [ALT43001.1]
  ALW29_05545 [ALT43293.1]
  ALW29_03015 [ALT43225.1]
  ALW29_04475 [ALT41948.1]
GH18
  ALW29_07380 [ALT42433.1]
  ALW29_04915 [ALT42020.1]
GH20
  ALW29_00325 [ALT41255.1]
  ALW29_07340 [ALT42426.1]
GH25
  ALW29_08240 (fragment) [ALT42568.1]
GH29
  ALW29_03105 [ALT41717.1]
GH31
  ALW29_11580 [ALT43126.1]
GH33
  ALW29_03475 [ALT41780.1]
  ALW29_07860 [ALT42513.1]
  ALW29_03480 [ALT41781.1]
GH35
  ALW29_09020 (fragment) [ALT42701.1]
GH38
  ALW29_07330 [ALT42424.1]
  ALW29_00305 [ALT41251.1]
GH51
  ALW29_11455 (fragment) [ALT43456.1]
GH65
  ALW29_05515 [ALT42122.1]
GH77
  ALW29_08345 [ALT42588.1]
GH85
  ALW29_08955 (fragment) [ALT42691.1]
  ALW29_08950 (fragment) [ALT42690.1]
GH95
  ALW29_00460 (fragment) [ALT41277.1]
  ALW29_00455 (fragment) [ALT41276.1]
GH112
  ALW29_00420 [ALT41271.1]
GH123
  neuraminidase (fragment) [ALT43405.1]
GH125
  ALW29_00320 [ALT41254.1]
GH184
  ALW29_03210 [ALT43230.1]
GT2
  ALW29_08420 [ALT42602.1]
  ALW29_06095 [ALT42220.1]
  ALW29_08395 [ALT42597.1]
GT4
  ALW29_00680 [ALT41309.1]
  ALW29_00825 [ALT41333.1]
  ALW29_08890 [ALT42679.1]
  ALW29_00780 [ALT41327.1]
  ALW29_00770 (fragment) [ALT43166.1]
  ALW29_09035 [ALT42704.1]
  ALW29_03420 [ALT41769.1]
  ALW29_03255 [ALT41743.1]
GT20
  ALW29_04775 [ALT41997.1]
GT28
  ALW29_03845 [ALT41841.1]
GT35
  ALW29_00405 [ALT41268.1]
GT39
  ALW29_02640 [ALT43217.1]
GT51
  ALW29_00660 [ALT41306.1]
  ALW29_10605 [ALT42971.1]
GT87
  ALW29_03460 [ALT41777.1]
GT119
  ALW29_03840 [ALT41840.1]
  ALW29_00970 [ALT41360.1]
GTnc
  ALW29_00670 [ALT41307.1]
  ALW29_00690 [ALT41311.1]
PL8
  ALW29_01905 [ALT41516.1]
CE4
  ALW29_10575 [ALT42966.1]
  ALW29_01855 [ALT41508.1]
  ALW29_10590 [ALT43427.1]
CE7
  ALW29_01340 [ALT41417.1]
CE9
  ALW29_02425 [ALT41611.1]
CBM32+GH101
  ALW29_07900 [ALT43363.1]
CBM48+GH13
  ALW29_05550 [ALT42128.1]
  ALW29_05530 [ALT42125.1]
CBM50+CBM50
  ALW29_00225 [ALT41237.1]